Pathway: Lipoic acid metabolism - Acetobacter tropicalis
KEGG pathway ato00785
Organism: Acetobacter tropicalis (Prokaryotes > Bacteria > Alphaproteobacteria > Acetobacter)
Derived from the reference map by orthology, which does not show that the pathway is active here.
Class: Metabolism > Metabolism of cofactors and vitamins

Pyruvate oxidation, pyruvate => acetyl-CoA (module M00307, complete in this genome)
1. Pyruvate + Thiamin diphosphate => 2-(alpha-Hydroxyethyl)thiamine diphosphate. Pyruvate + Thiamin diphosphate <=> 2-(alpha-Hydroxyethyl)thiamine diphosphate + CO2 (R00014, EC 1.2.4.1). Catalysed by pyruvate dehydrogenase E1 component subunit alpha: pdhA (CIW82_12985); pyruvate dehydrogenase E1 component subunit beta: CIW82_12980.
2. 2-(alpha-Hydroxyethyl)thiamine diphosphate + Enzyme N6-(lipoyl)lysine <=> [Dihydrolipoyllysine-residue acetyltransferase] S-acetyldihydrolipoyllysine + Thiamin diphosphate (R03270, EC 1.2.4.1). Catalysed by pyruvate dehydrogenase E1 component subunit alpha: pdhA; pyruvate dehydrogenase E1 component subunit beta: CIW82_12980.
3. [Dihydrolipoyllysine-residue acetyltransferase] S-acetyldihydrolipoyllysine => Acetyl-CoA + Enzyme N6-(dihydrolipoyl)lysine. Acetyl-CoA + Enzyme N6-(dihydrolipoyl)lysine <=> CoA + [Dihydrolipoyllysine-residue acetyltransferase] S-acetyldihydrolipoyllysine (R02569, EC 2.3.1.12). Catalysed by pyruvate dehydrogenase E2 component (dihydrolipoyllysine-residue acetyltransferase): CIW82_12975, CIW82_17465.
* Alternative to steps 1-3: Pyruvate => Acetyl-CoA. Pyruvate + CoA + NAD+ <=> Acetyl-CoA + CO2 + NADH + H+ (R00209, EC 1.2.1.104). Catalysed by pyruvate dehydrogenase E1 component subunit alpha: pdhA; pyruvate dehydrogenase E1 component subunit beta: CIW82_12980; dihydrolipoyl dehydrogenase: CIW82_10640, lpdA (CIW82_12970); pyruvate dehydrogenase E2 component (dihydrolipoyllysine-residue acetyltransferase): CIW82_12975, CIW82_17465. Alternatively: 2 Reduced ferredoxin + Acetyl-CoA + CO2 + 2 H+ <=> 2 Oxidized ferredoxin + Pyruvate + CoA (R01196, EC 1.2.7.1). Catalysed by pyruvate-ferredoxin/flavodoxin oxidoreductase: nifJ (CIW82_01020). Alternatively: Pyruvate + CoA + Oxidized flavodoxin <=> Acetyl-CoA + CO2 + Reduced flavodoxin (R10866, EC 1.2.8.1). Catalysed by pyruvate-ferredoxin/flavodoxin oxidoreductase: nifJ.
4. Enzyme N6-(dihydrolipoyl)lysine <=> Enzyme N6-(lipoyl)lysine. Enzyme N6-(dihydrolipoyl)lysine + NAD+ <=> Enzyme N6-(lipoyl)lysine + NADH + H+ (R07618, EC 1.8.1.4). Catalysed by dihydrolipoyl dehydrogenase: CIW82_10640, lpdA.

Glycine cleavage system (module M00621, complete in this genome)
1. Glycine + Lipoylprotein <=> [Protein]-S8-aminomethyldihydrolipoyllysine + CO2 (R03425, EC 1.4.4.2). Catalysed by glycine cleavage system P protein (glycine dehydrogenase): gcvP (CIW82_06340).
2. [Protein]-S8-aminomethyldihydrolipoyllysine + Tetrahydrofolate <=> Dihydrolipoylprotein + 5,10-Methylenetetrahydrofolate + Ammonia (R04125, EC 2.1.2.10). Catalysed by glycine cleavage system T protein (aminomethyltransferase): gcvT (CIW82_06330).
3. Dihydrolipoylprotein <=> Lipoylprotein. Dihydrolipoylprotein + NAD+ <=> Lipoylprotein + NADH + H+ (R03815, EC 1.8.1.4). Catalysed by dihydrolipoyl dehydrogenase: CIW82_10640, lpdA.
4. From the substrate of step 2: Glycine + Tetrahydrofolate => Ammonia + 5,10-Methylenetetrahydrofolate. Glycine + Tetrahydrofolate + NAD+ <=> 5,10-Methylenetetrahydrofolate + Ammonia + CO2 + NADH + H+ (R01221, EC 1.4.1.27). Catalysed by glycine cleavage system P protein (glycine dehydrogenase): gcvP; dihydrolipoyl dehydrogenase: CIW82_10640, lpdA; glycine cleavage system T protein (aminomethyltransferase): gcvT; glycine cleavage system H protein: gcvH (CIW82_06335).

Lipoic acid biosynthesis, plants and bacteria, octanoyl-ACP => dihydrolipoyl-E2/H (module M00881, complete in this genome)
1. Octanoyl-[acp] => [Lipoyl-carrier protein E2]-N6-octanoyl-L-lysine. Reaction R12427. No gene is listed for this step.
2. [Lipoyl-carrier protein E2]-N6-octanoyl-L-lysine => Enzyme N6-(dihydrolipoyl)lysine. [Lipoyl-carrier protein E2]-N6-octanoyl-L-lysine + [Fe-S] cluster scaffold protein carrying a [4Fe-4S]2+ cluster + 2 S-Adenosyl-L-methionine + 2 Reduced [2Fe-2S] ferredoxin + 8 H+ <=> Enzyme N6-(dihydrolipoyl)lysine + [Fe-S] cluster scaffold protein + 2 Hydrogen sulfide + 4 Fe2+ + 2 L-Methionine + 2 5'-Deoxyadenosine + 2 Oxidized [2Fe-2S] ferredoxin (R12423, EC 2.8.1.8). Catalysed by lipoyl synthase: lipA (CIW82_12965).
3. From the substrate of step 1: Octanoyl-[acp] => [Glycine cleavage system H]-N6-octanoyl-L-lysine. Reaction R12428. No gene is listed for this step.
4. [Glycine cleavage system H]-N6-octanoyl-L-lysine => Dihydrolipoylprotein. [Glycine cleavage system H]-N6-octanoyl-L-lysine + [Fe-S] cluster scaffold protein carrying a [4Fe-4S]2+ cluster + 2 S-Adenosyl-L-methionine + 2 Reduced [2Fe-2S] ferredoxin + 8 H+ <=> Dihydrolipoylprotein + [Fe-S] cluster scaffold protein + 2 Hydrogen sulfide + 4 Fe2+ + 2 L-Methionine + 2 5'-Deoxyadenosine + 2 Oxidized [2Fe-2S] ferredoxin (R12424, EC 2.8.1.8). Catalysed by lipoyl synthase: lipA.

Further reactions
* 2-Oxoglutarate + Thiamin diphosphate => 3-Carboxy-1-hydroxypropyl-ThPP. 2-Oxoglutarate + Thiamin diphosphate <=> 3-Carboxy-1-hydroxypropyl-ThPP + CO2 (R00621, EC 1.2.4.2). Catalysed by 2-oxoglutarate dehydrogenase E1 component: CIW82_10630.
* 3-Carboxy-1-hydroxypropyl-ThPP + Enzyme N6-(lipoyl)lysine <=> [Dihydrolipoyllysine-residue succinyltransferase] S-succinyldihydrolipoyllysine + Thiamin diphosphate (R03316, EC 1.2.4.2). Catalysed by 2-oxoglutarate dehydrogenase E1 component: CIW82_10630.
* [Dihydrolipoyllysine-residue succinyltransferase] S-glutaryldihydrolipoyllysine => Enzyme N6-(dihydrolipoyl)lysine + Glutaryl-CoA. Glutaryl-CoA + Enzyme N6-(dihydrolipoyl)lysine <=> CoA + [Dihydrolipoyllysine-residue succinyltransferase] S-glutaryldihydrolipoyllysine (R02571, EC 2.3.1.61). Catalysed by 2-oxoglutarate dehydrogenase E2 component (dihydrolipoamide succinyltransferase): CIW82_10635.
* [Dihydrolipoyllysine-residue succinyltransferase] S-succinyldihydrolipoyllysine => Succinyl-CoA + Enzyme N6-(dihydrolipoyl)lysine. Succinyl-CoA + Enzyme N6-(dihydrolipoyl)lysine <=> CoA + [Dihydrolipoyllysine-residue succinyltransferase] S-succinyldihydrolipoyllysine (R02570, EC 2.3.1.61). Catalysed by 2-oxoglutarate dehydrogenase E2 component (dihydrolipoamide succinyltransferase): CIW82_10635.

Other genes on the map
* CIW82_12445: lipoate-protein ligase

Modules complete in this genome
* Glycine cleavage system (M00621)
* Pyruvate oxidation, pyruvate => acetyl-CoA (M00307)
* Lipoic acid biosynthesis, plants and bacteria, octanoyl-ACP => dihydrolipoyl-E2/H (M00881)
